# Terpenoid backbone biosynthesis - Aquabacter sp. L1I39
KEGG pathway aqi00900
Organism: Aquabacter sp. L1I39 (Prokaryotes > Bacteria > Alphaproteobacteria > Aquabacter)
Genes are placed on KEGG's reference pathway by orthology. The organism may not use every step.
Class: Metabolism > Metabolism of terpenoids and polyketides

C5 isoprenoid biosynthesis, non-mevalonate pathway (module M00096, partly present)
Step 1: D-Glyceraldehyde 3-phosphate + Pyruvate <=> 1-Deoxy-D-xylulose 5-phosphate. Pyruvate + D-Glyceraldehyde 3-phosphate <=> 1-Deoxy-D-xylulose 5-phosphate + CO2 (R05636, EC 2.2.1.7). Catalysed by 1-deoxy-D-xylulose-5-phosphate synthase: dxs (J5J86_02330).
Step 2: 1-Deoxy-D-xylulose 5-phosphate => 2-C-Methyl-D-erythritol 4-phosphate. 2-C-Methyl-D-erythritol 4-phosphate + NADP+ <=> 1-Deoxy-D-xylulose 5-phosphate + NADPH + H+ (R05688, EC 1.1.1.267). Catalysed by 1-deoxy-D-xylulose-5-phosphate reductoisomerase: J5J86_23320.
Step 3: 2-C-Methyl-D-erythritol 4-phosphate => 4-(Cytidine 5'-diphospho)-2-C-methyl-D-erythritol. 2-C-Methyl-D-erythritol 4-phosphate + CTP <=> 4-(Cytidine 5'-diphospho)-2-C-methyl-D-erythritol + Diphosphate (R05633, EC 2.7.7.60). Catalysed by 2-C-methyl-D-erythritol 4-phosphate cytidylyltransferase / 2-C-methyl-D-erythritol 2,4-cyclodiphosphate synthase: J5J86_12305.
Step 4: 4-(Cytidine 5'-diphospho)-2-C-methyl-D-erythritol => 2-Phospho-4-(cytidine 5'-diphospho)-2-C-methyl-D-erythritol. 4-(Cytidine 5'-diphospho)-2-C-methyl-D-erythritol + ATP <=> 2-Phospho-4-(cytidine 5'-diphospho)-2-C-methyl-D-erythritol + ADP (R05634, EC 2.7.1.148). Catalysed by 4-diphosphocytidyl-2-C-methyl-D-erythritol kinase: J5J86_05855.
Step 5: 2-Phospho-4-(cytidine 5'-diphospho)-2-C-methyl-D-erythritol => 2-C-Methyl-D-erythritol 2,4-cyclodiphosphate. 2-Phospho-4-(cytidine 5'-diphospho)-2-C-methyl-D-erythritol <=> 2-C-Methyl-D-erythritol 2,4-cyclodiphosphate + CMP (R05637, EC 4.6.1.12). Catalysed by 2-C-methyl-D-erythritol 4-phosphate cytidylyltransferase / 2-C-methyl-D-erythritol 2,4-cyclodiphosphate synthase: J5J86_12305.
Step 6: 2-C-Methyl-D-erythritol 2,4-cyclodiphosphate => 1-Hydroxy-2-methyl-2-butenyl 4-diphosphate. 2-C-Methyl-D-erythritol 2,4-cyclodiphosphate + 2 Reduced ferredoxin <=> 1-Hydroxy-2-methyl-2-butenyl 4-diphosphate + H2O + 2 Oxidized ferredoxin (R08689, EC 1.17.7.1). Catalysed by (E)-4-hydroxy-3-methylbut-2-enyl-diphosphate synthase: ispG (J5J86_08525). Alternatively: 1-Hydroxy-2-methyl-2-butenyl 4-diphosphate + H2O + Oxidized flavodoxin <=> 2-C-Methyl-D-erythritol 2,4-cyclodiphosphate + Reduced flavodoxin (R10859, EC 1.17.7.3). Catalysed by (E)-4-hydroxy-3-methylbut-2-enyl-diphosphate synthase: ispG.
Step 7: 1-Hydroxy-2-methyl-2-butenyl 4-diphosphate => Isopentenyl diphosphate. 1-Hydroxy-2-methyl-2-butenyl 4-diphosphate + 2 Reduced ferredoxin + 2 H+ <=> Isopentenyl diphosphate + 2 Oxidized ferredoxin + H2O (R05884, EC 1.17.7.4). Catalysed by 4-hydroxy-3-methylbut-2-en-1-yl diphosphate reductase: ispH (J5J86_12660).
Step 8: Isopentenyl diphosphate <=> Dimethylallyl diphosphate. Reaction R01123. No gene is listed for this step.

C10-C20 isoprenoid biosynthesis, bacteria (module M00364, partly present)
Step 1: Dimethylallyl diphosphate + Isopentenyl diphosphate => Geranyl diphosphate. Dimethylallyl diphosphate + Isopentenyl diphosphate <=> Diphosphate + Geranyl diphosphate (R01658, EC 2.5.1.1). Catalysed by farnesyl diphosphate synthase: J5J86_07170.
Step 2: Geranyl diphosphate + Isopentenyl diphosphate => trans,trans-Farnesyl diphosphate. Geranyl diphosphate + Isopentenyl diphosphate <=> Diphosphate + trans,trans-Farnesyl diphosphate (R02003, EC 2.5.1.10). Catalysed by farnesyl diphosphate synthase: J5J86_07170.
Step 3: trans,trans-Farnesyl diphosphate + Isopentenyl diphosphate => Geranylgeranyl diphosphate. Reaction R02061. No gene is listed for this step.

Further reactions
* Acetyl-CoA <=> Acetoacetyl-CoA. 2 Acetyl-CoA <=> CoA + Acetoacetyl-CoA (R00238, EC 2.3.1.9). Catalysed by acetyl-CoA C-acetyltransferase: J5J86_12945, J5J86_13400, J5J86_19755, J5J86_20870.
* (S)-3-Hydroxy-3-methylglutaryl-CoA <=> (R)-Mevalonate. (R)-Mevalonate + CoA + 2 NAD+ <=> (S)-3-Hydroxy-3-methylglutaryl-CoA + 2 NADH + 2 H+ (R02081, EC 1.1.1.88). Catalysed by hydroxymethylglutaryl-CoA reductase: J5J86_14965.
* trans-Anhydromevalonate 5-phosphate => Isopentenyl phosphate. trans-Anhydromevalonate 5-phosphate <=> Isopentenyl phosphate + CO2 (R12895, EC 4.1.1.126). Catalysed by flavin prenyltransferase: J5J86_15475.
* 1-Hydroxy-2-methyl-2-butenyl 4-diphosphate => Dimethylallyl diphosphate. Dimethylallyl diphosphate + 2 Oxidized ferredoxin + H2O <=> 1-Hydroxy-2-methyl-2-butenyl 4-diphosphate + 2 Reduced ferredoxin + 2 H+ (R08210, EC 1.17.7.4). Catalysed by 4-hydroxy-3-methylbut-2-en-1-yl diphosphate reductase: ispH.
* trans,trans-Farnesyl diphosphate => di-trans,poly-cis-Undecaprenyl diphosphate. trans,trans-Farnesyl diphosphate + 8 Isopentenyl diphosphate <=> di-trans,poly-cis-Undecaprenyl diphosphate + 8 Diphosphate (R06447, EC 2.5.1.31). Catalysed by undecaprenyl diphosphate synthase: J5J86_23330.
* trans,trans-Farnesyl diphosphate => all-trans-Octaprenyl diphosphate. trans,trans-Farnesyl diphosphate + 5 Isopentenyl diphosphate <=> all-trans-Octaprenyl diphosphate + 5 Diphosphate (R09248, EC 2.5.1.90). Catalysed by octaprenyl-diphosphate synthase: J5J86_05860.
